A KEGG organism pathway
Organism: Ursus maritimus (polar bear) (Eukaryotes > Animals > Mammals > Carnivora) (part 1 of 2)
Projected from a reference pathway through KEGG orthologs, so not all of it need apply to this organism.

## Genes
- HSPA6 (103658293): LOW QUALITY PROTEIN: heat shock 70 kDa protein 6 [K03283]
- HSPA8 (103662283): heat shock cognate 71 kDa protein [K03283]
- 103682293: LOW QUALITY PROTEIN: heat shock 70 kDa protein 1 [K03283]
- 103682294: LOW QUALITY PROTEIN: heat shock 70 kDa protein 1-like [K03283]
- 103682295: heat shock 70 kDa protein 1-like [K03283]
- 121106055: heat shock 70 kDa protein 1 isoform X1 [K03283]
- SNW1 (103670735): SNW domain-containing protein 1 [K06063]
- PPIE (103682400): peptidyl-prolyl cis-trans isomerase E isoform X2 [K09564; EC 5.2.1.8]
- PPIH (103670828): peptidyl-prolyl cis-trans isomerase H [K09567; EC 5.2.1.8]
- PRPF19 (103678218): pre-mRNA-processing factor 19 [K10599; EC 2.3.2.27]
- SNRPB (103674510): small nuclear ribonucleoprotein-associated proteins B and B' [K11086]
- SNRPD1 (103662914): small nuclear ribonucleoprotein Sm D1 [K11087]
- SNRPD3 (103669204): small nuclear ribonucleoprotein Sm D3 [K11088]
- SNRPA (103661049): U1 small nuclear ribonucleoprotein A [K11091]
- SNRPA1 (103659980): U2 small nuclear ribonucleoprotein A' [K11092]
- SNRNP70 (103657246): U1 small nuclear ribonucleoprotein 70 kDa isoform X1 [K11093]
- SNRPB2 (103680511): U2 small nuclear ribonucleoprotein B'' [K11094]
- SNRPC (103665470): U1 small nuclear ribonucleoprotein C [K11095]
- SNRPD2 (103657057): small nuclear ribonucleoprotein Sm D2 [K11096]
- SNRPE (103657741): small nuclear ribonucleoprotein E [K11097]
- 121101216: small nuclear ribonucleoprotein E-like [K11097]
- 121101222: small nuclear ribonucleoprotein E-like [K11097]
- SNRPF (103660122): small nuclear ribonucleoprotein F [K11098]
- 103671444: small nuclear ribonucleoprotein F-like [K11098]
- SNRPG (103671369): small nuclear ribonucleoprotein G [K11099]
- 121100481: small nuclear ribonucleoprotein G-like [K11099]
- 121102519: LOW QUALITY PROTEIN: small nuclear ribonucleoprotein G-like [K11099]
- 121104228: small nuclear ribonucleoprotein G-like [K11099]
- 121105356: small nuclear ribonucleoprotein G-like [K11099]
- SART1 (103679590): U4/U6.U5 tri-snRNP-associated protein 1 [K11984]
- LSM2 (103682337): U6 snRNA-associated Sm-like protein LSm2 [K12621]
- 103668189: LOW QUALITY PROTEIN: U6 snRNA-associated Sm-like protein LSm3 [K12622]
- LSM3 (103669509): U6 snRNA-associated Sm-like protein LSm3 [K12622]
- LSM4 (103674940): U6 snRNA-associated Sm-like protein LSm4 isoform X1 [K12623]
- LSM5 (103658954): U6 snRNA-associated Sm-like protein LSm5 [K12624]
- 103664916: LOW QUALITY PROTEIN: U6 snRNA-associated Sm-like protein LSm5 [K12624]
- LSM6 (103657996): U6 snRNA-associated Sm-like protein LSm6 [K12625]
- LSM7 (103681650): U6 snRNA-associated Sm-like protein LSm7 [K12626]
- LSM8 (103676593): LSM8 homolog, U6 small nuclear RNA associated [K12627]
- PRPF4 (103678595): U4/U6 small nuclear ribonucleoprotein Prp4 [K12662]
- PPIL1 (103665441): peptidyl-prolyl cis-trans isomerase-like 1 isoform X1 [K12733; EC 5.2.1.8]
- 103656868: LOW QUALITY PROTEIN: heterogeneous nuclear ribonucleoprotein A1-like [K12741]
- HNRNPA3 (103659912): heterogeneous nuclear ribonucleoprotein A3 isoform X1 [K12741]
- HNRNPA1 (103675559): heterogeneous nuclear ribonucleoprotein A1 isoform X1 [K12741]
- DDX46 (103663809): LOW QUALITY PROTEIN: probable ATP-dependent RNA helicase DDX46 [K12811; EC 5.6.2.7]
- DDX39B (103682342): spliceosome RNA helicase DDX39B [K12812; EC 5.6.2.7]
- DHX16 (103665000): pre-mRNA-splicing factor ATP-dependent RNA helicase DHX16 isoform X1 [K12813; EC 5.6.2.6]
- DHX38 (103673601): pre-mRNA-splicing factor ATP-dependent RNA helicase PRP16 [K12815; EC 5.6.2.6]
- CDC40 (103677002): pre-mRNA-processing factor 17 [K12816]
- PRPF18 (103664180): pre-mRNA-splicing factor 18 [K12817]
- DHX8 (103665570): ATP-dependent RNA helicase DHX8 [K12818; EC 5.6.2.6]
- SLU7 (103664523): pre-mRNA-splicing factor SLU7 [K12819]
- DHX15 (103658372): pre-mRNA-splicing factor ATP-dependent RNA helicase DHX15 [K12820; EC 5.6.2.6]
- PRPF40A (103659469): pre-mRNA-processing factor 40 homolog A isoform X6 [K12821]
- PRPF40B (103675627): pre-mRNA-processing factor 40 homolog B isoform X3 [K12821]
- RBM25 (103671425): RNA-binding protein 25 [K12822]
- DDX5 (103665648): probable ATP-dependent RNA helicase DDX5 [K12823; EC 5.6.2.7]
- TCERG1 (103663692): transcription elongation regulator 1 isoform X2 [K12824]
- SF3A1 (103681123): splicing factor 3A subunit 1 [K12825]
- SF3A2 (103681802): splicing factor 3A subunit 2 [K12826]
- SF3A3 (103666366): splicing factor 3A subunit 3 [K12827]
- SF3B1 (103659709): splicing factor 3B subunit 1 isoform X2 [K12828]
- SF3B2 (103679483): splicing factor 3B subunit 2 isoform X1 [K12829]
- SF3B3 (103673576): splicing factor 3B subunit 3 [K12830]
- SF3B4 (103667566): splicing factor 3B subunit 4 [K12831]
- SF3B5 (103666941): splicing factor 3B subunit 5 [K12832]
- SF3B6 (103671691): splicing factor 3B subunit 6 [K12833]
- PHF5A (103674085): PHD finger-like domain-containing protein 5A [K12834]
- DDX42 (103665633): ATP-dependent RNA helicase DDX42 isoform X1 [K12835; EC 5.6.2.7]
- U2AF1 (103680762): splicing factor U2AF 35 kDa subunit isoform X1 [K12836]
- U2AF1L4 (103682515): splicing factor U2AF 26 kDa subunit isoform X1 [K12836]
- U2AF2 (103680290): splicing factor U2AF 65 kDa subunit isoform X1 [K12837]
- PUF60 (103656665): poly(U)-binding-splicing factor PUF60 isoform X1 [K12838]
- SMNDC1 (103656959): survival of motor neuron-related-splicing factor 30 isoform X1 [K12839]
- RBM17 (103676247): splicing factor 45 isoform X1 [K12840]
- CHERP (103677187): calcium homeostasis endoplasmic reticulum protein [K12841]
- U2SURP (103681545): U2 snRNP-associated SURP motif-containing protein isoform X2 [K12842]
- PRPF3 (103667552): U4/U6 small nuclear ribonucleoprotein Prp3 isoform X1 [K12843]
- PRPF31 (103672877): U4/U6 small nuclear ribonucleoprotein Prp31 [K12844]
- SNU13 (103674077): NHP2-like protein 1 isoform X2 [K12845]
- SNRNP27 (103671362): U4/U6.U5 small nuclear ribonucleoprotein 27 kDa protein [K12846]
- USP39 (103671457): U4/U6.U5 tri-snRNP-associated protein 2 [K12847]
- ZMAT2 (103663742): zinc finger matrin-type protein 2 [K12848]
- PRPF38A (103670712): pre-mRNA-splicing factor 38A [K12849]
- PRPF38B (103675197): pre-mRNA-splicing factor 38B isoform X1 [K12850]
- EFTUD2 (103665598): 116 kDa U5 small nuclear ribonucleoprotein component [K12852]
- SNRNP200 (103671533): U5 small nuclear ribonucleoprotein 200 kDa helicase [K12854; EC 5.6.2.6]
- PRPF6 (103660554): LOW QUALITY PROTEIN: pre-mRNA-processing factor 6 [K12855]
- PRPF8 (103667167): pre-mRNA-processing-splicing factor 8 [K12856]
- SNRNP40 (103666464): U5 small nuclear ribonucleoprotein 40 kDa protein [K12857]
- DDX23 (103675446): probable ATP-dependent RNA helicase DDX23 [K12858; EC 5.6.2.7]
- TXNL4A (103658436): thioredoxin-like protein 4A isoform X4 [K12859]
- CDC5L (103664046): cell division cycle 5-like protein isoform X1 [K12860]
- BCAS2 (103669425): pre-mRNA-splicing factor SPF27 [K12861]
- PLRG1 (103658032): pleiotropic regulator 1 isoform X1 [K12862]
- CWC15 (103660712): spliceosome-associated protein CWC15 homolog [K12863]
- CTNNBL1 (103669773): beta-catenin-like protein 1 isoform X1 [K12864]
- PQBP1 (103663204): polyglutamine-binding protein 1 isoform X1 [K12865]
- WBP11 (103677775): WW domain-binding protein 11 [K12866]
- XAB2 (103681894): pre-mRNA-splicing factor SYF1 [K12867]
- SYF2 (103666537): pre-mRNA-splicing factor SYF2 [K12868]
- CRNKL1 (103680536): crooked neck-like protein 1 [K12869]
- ISY1 (103669497): pre-mRNA-splicing factor ISY1 homolog isoform X1 [K12870]
- CCDC12 (103674872): coiled-coil domain-containing protein 12 [K12871]
- RBM22 (103664592): pre-mRNA-splicing factor RBM22 [K12872]
- BUD31 (103669987): protein BUD31 homolog [K12873]
- AQR (103673492): RNA helicase aquarius [K12874]
- ACIN1 (103681036): apoptotic chromatin condensation inducer in the nucleus isoform X1 [K12875]
- RBM8A (103678408): RNA-binding protein 8A isoform X1 [K12876]
- MAGOHB (103669121): protein mago nashi homolog 2 [K12877]
- MAGOH (103670697): protein mago nashi homolog [K12877]
- THOC1 (103662831): THO complex subunit 1 [K12878]
- THOC2 (103680240): THO complex subunit 2 isoform X1 [K12879]
- THOC3 (103664465): THO complex subunit 3 isoform X1 [K12880]
- ALYREF (103666001): THO complex subunit 4 [K12881]
- NCBP1 (103678619): nuclear cap-binding protein subunit 1 isoform X1 [K12882]
- NCBP2L (103668916): nuclear cap-binding protein subunit 2-like [K12883]
- NCBP2 (103678927): nuclear cap-binding protein subunit 2 isoform X2 [K12883]
- HNRNPC (103681532): heterogeneous nuclear ribonucleoproteins C1/C2 isoform X2 [K12884]
- RBMX (103672842): RNA-binding motif protein, X chromosome [K12885]
- HNRNPK (103667628): heterogeneous nuclear ribonucleoprotein K isoform X1 [K12886]
- HNRNPM (103681720): heterogeneous nuclear ribonucleoprotein M isoform X1 [K12887]
- HNRNPU (103668968): heterogeneous nuclear ribonucleoprotein U isoform X1 [K12888]
- PCBP1 (103671366): poly(rC)-binding protein 1 [K12889]
- SRSF1 (103667357): serine/arginine-rich splicing factor 1 [K12890]
- SRSF2 (103665772): serine/arginine-rich splicing factor 2 [K12891]
- SRSF3 (103665443): serine/arginine-rich splicing factor 3 [K12892]
- SRSF4 (103666475): serine/arginine-rich splicing factor 4 [K12893]
- SRSF6 (103669887): serine/arginine-rich splicing factor 6 [K12893]
- SRSF5 (103671593): serine/arginine-rich splicing factor 5 isoform X1 [K12893]
- SRSF7 (103671561): serine/arginine-rich splicing factor 7 isoform X1 [K12896]
- TRA2A (103658883): transformer-2 protein homolog alpha isoform X1 [K12897]
- TRA2B (103676062): transformer-2 protein homolog beta [K12897]
- 103663291: LOW QUALITY PROTEIN: serine/arginine-rich splicing factor 10-like [K12900]
- SRSF10 (103666787): serine/arginine-rich splicing factor 10 isoform X1 [K12900]
- EIF4A3 (103665801): eukaryotic initiation factor 4A-III [K13025; EC 5.6.2.7]
- SF1 (103679559): splicing factor 1 isoform X1 [K13095]
- FUS (103657887): RNA-binding protein FUS isoform X2 [K13098]
- GPKOW (103667924): G-patch domain and KOW motifs-containing protein [K13101]
- BUD13 (103662518): BUD13 homolog isoform X1 [K13106]
- RBMX2 (103672960): RNA-binding motif protein, X-linked 2 [K13107]
- SNIP1 (103666713): smad nuclear-interacting protein 1 [K13108]
- THOC5 (103659245): THO complex subunit 5 homolog isoform X1 [K13174]
- THOC6 (103668509): THO complex subunit 6 homolog isoform X1 [K13175]
- THOC7 (103674223): THO complex subunit 7 homolog [K13176]
- 103677626: THO complex subunit 7 homolog [K13176]
- 121099844: U1 spliceosomal RNA [K14276]
- 121099990: U1 spliceosomal RNA [K14276]
- 121100257: U1 spliceosomal RNA [K14276]
- 121100325: U1 spliceosomal RNA [K14276]
- 121100336: U1 spliceosomal RNA [K14276]
- 121100348: U1 spliceosomal RNA [K14276]
- 121100557: U1 spliceosomal RNA [K14276]
- 121100561: U1 spliceosomal RNA [K14276]
- 121100562: U1 spliceosomal RNA [K14276]
- 121100563: U1 spliceosomal RNA [K14276]
- 121100617: U1 spliceosomal RNA [K14276]
- 121100834: U1 spliceosomal RNA [K14276]
- 121100889: U1 spliceosomal RNA [K14276]
- 121100900: U1 spliceosomal RNA [K14276]
- 121101102: U1 spliceosomal RNA [K14276]
- 121101335: U1 spliceosomal RNA [K14276]
- 121101461: U1 spliceosomal RNA [K14276]
- 121101580: U1 spliceosomal RNA [K14276]
- 121101581: U1 spliceosomal RNA [K14276]
- 121101582: U1 spliceosomal RNA [K14276]
- 121101925: U1 spliceosomal RNA [K14276]
- 121101936: U1 spliceosomal RNA [K14276]
- 121102122: U1 spliceosomal RNA [K14276]
- 121102133: U1 spliceosomal RNA [K14276]
- 121102139: U1 spliceosomal RNA [K14276]
- 121102343: U1 spliceosomal RNA [K14276]
- 121102723: U1 spliceosomal RNA [K14276]
- 121103277: U1 spliceosomal RNA [K14276]
- 121103580: U1 spliceosomal RNA [K14276]
- 121103789: U1 spliceosomal RNA [K14276]
- 121103804: U1 spliceosomal RNA [K14276]
- 121104077: U1 spliceosomal RNA [K14276]
- 121104143: U1 spliceosomal RNA [K14276]
- 121104864: U1 spliceosomal RNA [K14276]
- 121105074: U1 spliceosomal RNA [K14276]
- 121105119: U1 spliceosomal RNA [K14276]
- 121105130: U1 spliceosomal RNA [K14276]
- 121105297: U1 spliceosomal RNA [K14276]
- 121105470: U1 spliceosomal RNA [K14276]
- 121105574: U1 spliceosomal RNA [K14276]
- 121099968: U2 spliceosomal RNA [K14277]
- 121100018: U2 spliceosomal RNA [K14277]
- 121100078: U2 spliceosomal RNA [K14277]
- 121100258: U2 spliceosomal RNA [K14277]
- 121100856: U2 spliceosomal RNA [K14277]
- 121100862: U2 spliceosomal RNA [K14277]
- 121101103: U2 spliceosomal RNA [K14277]
- 121101464: U2 spliceosomal RNA [K14277]
- 121101583: U2 spliceosomal RNA [K14277]
- 121101768: U2 spliceosomal RNA [K14277]
- 121102140: U2 spliceosomal RNA [K14277]
- 121102141: U2 spliceosomal RNA [K14277]
- 121102142: U2 spliceosomal RNA [K14277]
- 121102313: U2 spliceosomal RNA [K14277]
- 121102671: U2 spliceosomal RNA [K14277]
- 121102781: U2 spliceosomal RNA [K14277]
- 121103190: U2 spliceosomal RNA [K14277]
- 121103278: U2 spliceosomal RNA [K14277]
- 121103877: U2 spliceosomal RNA [K14277]
- 121104088: U2 spliceosomal RNA [K14277]
- 121104673: U2 spliceosomal RNA [K14277]
- 121104834: U2 spliceosomal RNA [K14277]
- 121104875: U2 spliceosomal RNA [K14277]
- 121105085: U2 spliceosomal RNA [K14277]
- 121105091: U2 spliceosomal RNA [K14277]
- 121105092: U2 spliceosomal RNA [K14277]
- 121105093: U2 spliceosomal RNA [K14277]
- 121105094: U2 spliceosomal RNA [K14277]
- 121105095: U2 spliceosomal RNA [K14277]
- 121105096: U2 spliceosomal RNA [K14277]
- 121105097: U2 spliceosomal RNA [K14277]
- 121105098: U2 spliceosomal RNA [K14277]
- 121105099: U2 spliceosomal RNA [K14277]
- 121105308: U2 spliceosomal RNA [K14277]
- 121105481: U2 spliceosomal RNA [K14277]
- 121105488: U2 spliceosomal RNA [K14277]
- 121105737: U2 spliceosomal RNA [K14277]
- 121105959: U2 spliceosomal RNA [K14277]
- 121105960: U2 spliceosomal RNA [K14277]
- 121105961: U2 spliceosomal RNA [K14277]
- 121106346: U2 spliceosomal RNA [K14277]
- 121099986: U4 spliceosomal RNA [K14278]
- 121099987: U4 spliceosomal RNA [K14278]
- 121099988: U4 spliceosomal RNA [K14278]
- 121100061: U4 spliceosomal RNA [K14278]
- 121100062: U4 spliceosomal RNA [K14278]
- 121100151: U4 spliceosomal RNA [K14278]
- 121100318: U4 spliceosomal RNA [K14278]
- 121101590: U4 spliceosomal RNA [K14278]
- 121101632: U4 spliceosomal RNA [K14278]
- 121101773: U4 spliceosomal RNA [K14278]
- 121102149: U4 spliceosomal RNA [K14278]
- 121102317: U4 spliceosomal RNA [K14278]
- 121102319: U4 spliceosomal RNA [K14278]
- 121102320: U4 spliceosomal RNA [K14278]
- 121103161: U4 spliceosomal RNA [K14278]
- 121103163: U4 spliceosomal RNA [K14278]
- 121103281: U4 spliceosomal RNA [K14278]
- 121103559: U4 spliceosomal RNA [K14278]
- 121103914: U4 spliceosomal RNA [K14278]
- 121105748: U4 spliceosomal RNA [K14278]
- 121099855: U5 spliceosomal RNA [K14279]
- 121100259: U5 spliceosomal RNA [K14279]
- 121100573: U5 spliceosomal RNA [K14279]
- 121101593: U5 spliceosomal RNA [K14279]
- 121101594: U5 spliceosomal RNA [K14279]
- 121101907: U5 spliceosomal RNA [K14279]
- 121102150: U5 spliceosomal RNA [K14279]
- 121102151: U5 spliceosomal RNA [K14279]
- 121102321: U5 spliceosomal RNA [K14279]
- 121102323: U5 spliceosomal RNA [K14279]
- 121103164: U5 spliceosomal RNA [K14279]
- 121104109: U5 spliceosomal RNA [K14279]
- 121105106: U5 spliceosomal RNA [K14279]
- 121105585: U5 spliceosomal RNA [K14279]
- 121105596: U5 spliceosomal RNA [K14279]
- 121099834: U6 spliceosomal RNA [K14280]
- 121099835: U6 spliceosomal RNA [K14280]
- 121099836: U6 spliceosomal RNA [K14280]
- 121099837: U6 spliceosomal RNA [K14280]
- 121099838: U6 spliceosomal RNA [K14280]
- 121099839: U6 spliceosomal RNA [K14280]
- 121099840: U6 spliceosomal RNA [K14280]
- 121099841: U6 spliceosomal RNA [K14280]
- 121099842: U6 spliceosomal RNA [K14280]
- 121099843: U6 spliceosomal RNA [K14280]
- 121099845: U6 spliceosomal RNA [K14280]
- 121099846: U6 spliceosomal RNA [K14280]
- 121099848: U6 spliceosomal RNA [K14280]
- 121099866: U6 spliceosomal RNA [K14280]
- 121099873: U6 spliceosomal RNA [K14280]
- 121099893: U6 spliceosomal RNA [K14280]
- 121099894: U6 spliceosomal RNA [K14280]
- 121099899: U6 spliceosomal RNA [K14280]
- 121099901: U6 spliceosomal RNA [K14280]
- 121099904: U6 spliceosomal RNA [K14280]
- 121099911: U6 spliceosomal RNA [K14280]
- 121099912: U6 spliceosomal RNA [K14280]
- 121099913: U6 spliceosomal RNA [K14280]
- 121099915: U6 spliceosomal RNA [K14280]
- 121099918: U6 spliceosomal RNA [K14280]
- 121099925: U6 spliceosomal RNA [K14280]
- 121099927: U6 spliceosomal RNA [K14280]
- 121099989: U6 spliceosomal RNA [K14280]
- 121099991: U6 spliceosomal RNA [K14280]
- 121099992: U6 spliceosomal RNA [K14280]
- 121099993: U6 spliceosomal RNA [K14280]
- 121099994: U6 spliceosomal RNA [K14280]
- 121099995: U6 spliceosomal RNA [K14280]
- 121099997: U6 spliceosomal RNA [K14280]
- 121099999: U6 spliceosomal RNA [K14280]
- 121100000: U6 spliceosomal RNA [K14280]
- 121100001: U6 spliceosomal RNA [K14280]
- 121100002: U6 spliceosomal RNA [K14280]
- 121100004: U6 spliceosomal RNA [K14280]
- 121100005: U6 spliceosomal RNA [K14280]
- 121100007: U6 spliceosomal RNA [K14280]
- 121100008: U6 spliceosomal RNA [K14280]
- 121100010: U6 spliceosomal RNA [K14280]
- 121100012: U6 spliceosomal RNA [K14280]
- 121100013: U6 spliceosomal RNA [K14280]
- 121100014: U6 spliceosomal RNA [K14280]
- 121100017: U6 spliceosomal RNA [K14280]
- 121100019: U6 spliceosomal RNA [K14280]
- 121100021: U6 spliceosomal RNA [K14280]
- 121100022: U6 spliceosomal RNA [K14280]
- 121100024: U6 spliceosomal RNA [K14280]
- 121100063: U6 spliceosomal RNA [K14280]
- 121100064: U6 spliceosomal RNA [K14280]
- 121100065: U6 spliceosomal RNA [K14280]
- 121100067: U6 spliceosomal RNA [K14280]
- 121100069: U6 spliceosomal RNA [K14280]
- 121100153: U6 spliceosomal RNA [K14280]
- 121100154: U6 spliceosomal RNA [K14280]
- 121100155: U6 spliceosomal RNA [K14280]
- 121100156: U6 spliceosomal RNA [K14280]
- 121100157: U6 spliceosomal RNA [K14280]
- 121100158: U6 spliceosomal RNA [K14280]
- 121100159: U6 spliceosomal RNA [K14280]
- 121100160: U6 spliceosomal RNA [K14280]
- 121100162: U6 spliceosomal RNA [K14280]
- 121100163: U6 spliceosomal RNA [K14280]
- 121100165: U6 spliceosomal RNA [K14280]
- 121100166: U6 spliceosomal RNA [K14280]
- 121100169: U6 spliceosomal RNA [K14280]
- 121100238: U6 spliceosomal RNA [K14280]
- 121100239: U6 spliceosomal RNA [K14280]
- 121100240: U6 spliceosomal RNA [K14280]
- 121100241: U6 spliceosomal RNA [K14280]
- 121100242: U6 spliceosomal RNA [K14280]
- 121100243: U6 spliceosomal RNA [K14280]
- 121100244: U6 spliceosomal RNA [K14280]
- 121100245: U6 spliceosomal RNA [K14280]
- 121100246: U6 spliceosomal RNA [K14280]
- 121100247: U6 spliceosomal RNA [K14280]
- 121100249: U6 spliceosomal RNA [K14280]
- 121100250: U6 spliceosomal RNA [K14280]
- 121100251: U6 spliceosomal RNA [K14280]
- 121100252: U6 spliceosomal RNA [K14280]
- 121100253: U6 spliceosomal RNA [K14280]
- 121100319: U6 spliceosomal RNA [K14280]
- 121100320: U6 spliceosomal RNA [K14280]
- 121100321: U6 spliceosomal RNA [K14280]
- 121100322: U6 spliceosomal RNA [K14280]
- 121100323: U6 spliceosomal RNA [K14280]
- 121100324: U6 spliceosomal RNA [K14280]
- 121100326: U6 spliceosomal RNA [K14280]
- 121100329: U6 spliceosomal RNA [K14280]
- 121100330: U6 spliceosomal RNA [K14280]
- 121100331: U6 spliceosomal RNA [K14280]
- 121100333: U6 spliceosomal RNA [K14280]
- 121100334: U6 spliceosomal RNA [K14280]
- 121100335: U6 spliceosomal RNA [K14280]
- 121100337: U6 spliceosomal RNA [K14280]
- 121100338: U6 spliceosomal RNA [K14280]
- 121100339: U6 spliceosomal RNA [K14280]
- 121100341: U6 spliceosomal RNA [K14280]
- 121100384: U6 spliceosomal RNA [K14280]
- 121100532: U6 spliceosomal RNA [K14280]
- 121100533: U6 spliceosomal RNA [K14280]
- 121100574: U6 spliceosomal RNA [K14280]
- 121100575: U6 spliceosomal RNA [K14280]
- 121100576: U6 spliceosomal RNA [K14280]
- 121100577: U6 spliceosomal RNA [K14280]
- 121100578: U6 spliceosomal RNA [K14280]
- 121100579: U6 spliceosomal RNA [K14280]
- 121100580: U6 spliceosomal RNA [K14280]
- 121100581: U6 spliceosomal RNA [K14280]
- 121100583: U6 spliceosomal RNA [K14280]
- 121100584: U6 spliceosomal RNA [K14280]
- 121100585: U6 spliceosomal RNA [K14280]
- 121100587: U6 spliceosomal RNA [K14280]
- 121100588: U6 spliceosomal RNA [K14280]
- 121100589: U6 spliceosomal RNA [K14280]
- 121100590: U6 spliceosomal RNA [K14280]
- 121100592: U6 spliceosomal RNA [K14280]
- 121100593: U6 spliceosomal RNA [K14280]
- 121100594: U6 spliceosomal RNA [K14280]
- 121100595: U6 spliceosomal RNA [K14280]
- 121100596: U6 spliceosomal RNA [K14280]
- 121100597: U6 spliceosomal RNA [K14280]
- 121100598: U6 spliceosomal RNA [K14280]
- 121100599: U6 spliceosomal RNA [K14280]
- 121100601: U6 spliceosomal RNA [K14280]
- 121100621: U6 spliceosomal RNA [K14280]
- 121100829: U6 spliceosomal RNA [K14280]
- 121100830: U6 spliceosomal RNA [K14280]
- 121100832: U6 spliceosomal RNA [K14280]
- 121100833: U6 spliceosomal RNA [K14280]
- 121100837: U6 spliceosomal RNA [K14280]
- 121100868: U6 spliceosomal RNA [K14280]
- 121100869: U6 spliceosomal RNA [K14280]
- 121100870: U6 spliceosomal RNA [K14280]
- 121100871: U6 spliceosomal RNA [K14280]
- 121100872: U6 spliceosomal RNA [K14280]
- 121100873: U6 spliceosomal RNA [K14280]
- 121100874: U6 spliceosomal RNA [K14280]
- 121100875: U6 spliceosomal RNA [K14280]
- 121100876: U6 spliceosomal RNA [K14280]
- 121100877: U6 spliceosomal RNA [K14280]
- 121100878: U6 spliceosomal RNA [K14280]
- 121100879: U6 spliceosomal RNA [K14280]
- 121100880: U6 spliceosomal RNA [K14280]
- 121100881: U6 spliceosomal RNA [K14280]
- 121100882: U6 spliceosomal RNA [K14280]
- 121100883: U6 spliceosomal RNA [K14280]
- 121100884: U6 spliceosomal RNA [K14280]
- 121100885: U6 spliceosomal RNA [K14280]
- 121100887: U6 spliceosomal RNA [K14280]
- 121100888: U6 spliceosomal RNA [K14280]
- 121100890: U6 spliceosomal RNA [K14280]
- 121100891: U6 spliceosomal RNA [K14280]
- 121100892: U6 spliceosomal RNA [K14280]
- 121100893: U6 spliceosomal RNA [K14280]
- 121100894: U6 spliceosomal RNA [K14280]
- 121100895: U6 spliceosomal RNA [K14280]
- 121100896: U6 spliceosomal RNA [K14280]
- 121100897: U6 spliceosomal RNA [K14280]
- 121100898: U6 spliceosomal RNA [K14280]
- 121100899: U6 spliceosomal RNA [K14280]
- 121100901: U6 spliceosomal RNA [K14280]
- 121100902: U6 spliceosomal RNA [K14280]
- 121100903: U6 spliceosomal RNA [K14280]
- 121100904: U6 spliceosomal RNA [K14280]
- 121100926: U6 spliceosomal RNA [K14280]
- 121100929: U6 spliceosomal RNA [K14280]
- 121101084: U6 spliceosomal RNA [K14280]
- 121101085: U6 spliceosomal RNA [K14280]
- 121101086: U6 spliceosomal RNA [K14280]
- 121101087: U6 spliceosomal RNA [K14280]
- 121101115: U6 spliceosomal RNA [K14280]
- 121101116: U6 spliceosomal RNA [K14280]
- 121101117: U6 spliceosomal RNA [K14280]
- 121101118: U6 spliceosomal RNA [K14280]
- 121101119: U6 spliceosomal RNA [K14280]
- 121101120: U6 spliceosomal RNA [K14280]
- 121101121: U6 spliceosomal RNA [K14280]
- 121101122: U6 spliceosomal RNA [K14280]
- 121101123: U6 spliceosomal RNA [K14280]
- 121101124: U6 spliceosomal RNA [K14280]
- 121101125: U6 spliceosomal RNA [K14280]
- 121101126: U6 spliceosomal RNA [K14280]
- 121101127: U6 spliceosomal RNA [K14280]
- 121101128: U6 spliceosomal RNA [K14280]
- 121101129: U6 spliceosomal RNA [K14280]
- 121101130: U6 spliceosomal RNA [K14280]
- 121101131: U6 spliceosomal RNA [K14280]
- 121101133: U6 spliceosomal RNA [K14280]
- 121101134: U6 spliceosomal RNA [K14280]
- 121101135: U6 spliceosomal RNA [K14280]
- 121101136: U6 spliceosomal RNA [K14280]
- 121101137: U6 spliceosomal RNA [K14280]
- 121101138: U6 spliceosomal RNA [K14280]
- 121101141: U6 spliceosomal RNA [K14280]
- 121101142: U6 spliceosomal RNA [K14280]
- 121101143: U6 spliceosomal RNA [K14280]
- 121101144: U6 spliceosomal RNA [K14280]
- 121101343: U6 spliceosomal RNA [K14280]
- 121101345: U6 spliceosomal RNA [K14280]
- 121101346: U6 spliceosomal RNA [K14280]
- 121101347: U6 spliceosomal RNA [K14280]
- 121101348: U6 spliceosomal RNA [K14280]
- 121101349: U6 spliceosomal RNA [K14280]
- 121101350: U6 spliceosomal RNA [K14280]
- 121101351: U6 spliceosomal RNA [K14280]
- 121101352: U6 spliceosomal RNA [K14280]
- 121101354: U6 spliceosomal RNA [K14280]
- 121101356: U6 spliceosomal RNA [K14280]
- 121101357: U6 spliceosomal RNA [K14280]
- 121101358: U6 spliceosomal RNA [K14280]
- 121101359: U6 spliceosomal RNA [K14280]
- 121101360: U6 spliceosomal RNA [K14280]
- 121101361: U6 spliceosomal RNA [K14280]
- 121101362: U6 spliceosomal RNA [K14280]
- 121101363: U6 spliceosomal RNA [K14280]
- 121101364: U6 spliceosomal RNA [K14280]
- 121101365: U6 spliceosomal RNA [K14280]
- 121101367: U6 spliceosomal RNA [K14280]
- 121101368: U6 spliceosomal RNA [K14280]
- 121101369: U6 spliceosomal RNA [K14280]
- 121101370: U6 spliceosomal RNA [K14280]
- 121101372: U6 spliceosomal RNA [K14280]
- 121101373: U6 spliceosomal RNA [K14280]
- 121101374: U6 spliceosomal RNA [K14280]
- 121101376: U6 spliceosomal RNA [K14280]
- 121101378: U6 spliceosomal RNA [K14280]
- 121101380: U6 spliceosomal RNA [K14280]
- 121101438: U6 spliceosomal RNA [K14280]
- 121101472: U6 spliceosomal RNA [K14280]
- 121101474: U6 spliceosomal RNA [K14280]
- 121101475: U6 spliceosomal RNA [K14280]
- 121101476: U6 spliceosomal RNA [K14280]
- 121101477: U6 spliceosomal RNA [K14280]
- 121101478: U6 spliceosomal RNA [K14280]
- 121101480: U6 spliceosomal RNA [K14280]
- 121101481: U6 spliceosomal RNA [K14280]
- 121101483: U6 spliceosomal RNA [K14280]

This pathway is Spliceosome - Ursus maritimus (polar bear).
KEGG pathway umr03040
Class: Genetic Information Processing > Transcription
